autosomal dominant nonsyndromic deafness 69
Mus musculus, Rat Genome Database disease ontology annotations

An autosomal dominant nonsyndromic deafness that has material basis in mutation in the KITLG gene on chromosome 12q21.

Identifier: DOID:0110590
Synonyms: autosomal dominant deafness 69; AUTOSOMAL DOMINANT NONSYNDROMIC HEARING LOSS 69; DCUA; Deafness, autosomal dominant 69, unilateral or asymmetric; DEAFNESS, CONGENITAL, UNILATERAL OR ASYMMETRIC; DFNA69
Parent terms: is a autosomal dominant nonsyndromic deafness
Evidence codes: ISO sequence orthology

Genes annotated directly (1):
- Kitl (kit ligand): ISO from OMIM; ISO from ClinVar PMID:16199547
